UDP-N-acetyl-alpha-D-glucosamine biosynthesis in Owenia fusiformis

Class: Nucleotide-sugar biosynthesis. Proteins placed by automatic annotation (unreviewed entries).

Sub-pathway: N-acetyl-alpha-D-glucosamine 1-phosphate from alpha-D-glucosamine 6-phosphate (route I)
Step 1 of 2: glucosamine-phosphate N-acetyltransferase (EC 2.3.1.4). Genes: OFUS_LOCUS17235 (A0A8J1U3X3)
  D-glucosamine 6-phosphate + acetyl-CoA = N-acetyl-D-glucosamine 6-phosphate + CoA + H(+) [RHEA:10292]
Step 2 of 2: phosphoacetylglucosamine mutase (EC 5.4.2.3). Genes: OFUS_LOCUS10225 (A0A8J1T6V0)
  N-acetyl-alpha-D-glucosamine 1-phosphate = N-acetyl-D-glucosamine 6-phosphate [RHEA:23804]
